LPS lipid A biosynthesis in Olleya aquimaris

Class: Bacterial outer membrane biogenesis. Proteins placed by automatic annotation (unreviewed entries).

Member: UDP-3-O-(3-hydroxymyristoyl)glucosamine N-acyltransferase (EC 2.3.1.191). Genes: lpxD (LY08_02480, A0A327R586)
  a UDP-3-O-[(3R)-3-hydroxyacyl]-alpha-D-glucosamine + a (3R)-hydroxyacyl-[ACP] = a UDP-2-N,3-O-bis[(3R)-3-hydroxyacyl]-alpha-D-glucosamine + holo-[ACP] + H(+) [RHEA:53836]
